Pathway: Protein export - Roseovarius rhodophyticola
KEGG pathway rrl03060
Organism: Roseovarius rhodophyticola (Prokaryotes > Bacteria > Alphaproteobacteria > Roseovarius)
Projected from a reference pathway through KEGG orthologs, so not all of it need apply to this organism.
Only part of this genome's gene assignments is listed here.
Class: Genetic Information Processing > Folding, sorting and degradation

## Genes
- secB (RZS32_007785): preprotein translocase subunit SecB [K03071]
- secE (RZS32_010960): preprotein translocase subunit SecE [K03073]
- secG (RZS32_014525): preprotein translocase subunit SecG [K03075]
- secY (RZS32_011330): preprotein translocase subunit SecY [K03076]
- lepB (RZS32_010650): signal peptidase I [K03100; EC 3.4.21.89]
- lspA (RZS32_007255): signal peptidase II [K03101; EC 3.4.23.36]
- ftsY (RZS32_000985): fused signal recognition particle receptor [K03110]
- tatB (RZS32_015220): sec-independent protein translocase protein TatB [K03117]
- tatC (RZS32_015225): sec-independent protein translocase protein TatC [K03118]
- yajC (RZS32_001280): preprotein translocase subunit YajC [K03210]
- yidC (RZS32_006690): YidC/Oxa1 family membrane protein insertase [K03217]
- secD (RZS32_001275): SecD/SecF fusion protein [K12257]
